Organism: Carica papaya
Source: MapMan bin assignment (PLAZA 5.0)

Genes assigned to this bin (4):
Cpa.g.sc15.107 Cpa.g.sc161.25 Cpa.g.sc51.1 Cpa.g.sc87.19

MapMan bin: Chromatin organisation > post-translational histone modification > histone lysine methylation > class-V histone methyltransferase (Suvar)
Identifier: 12.3.3.6
Parent bin: Chromatin organisation > post-translational histone modification > histone lysine methylation
